Fatty acid biosynthesis in Hippocampus comes

Class: Lipid metabolism. Proteins placed by automatic annotation (unreviewed entries).

Member: 3-hydroxyacyl-[acyl-carrier-protein] dehydratase (EC 4.2.1.59); 3-oxoacyl-[acyl-carrier-protein] reductase (EC 1.1.1.100); beta-ketoacyl-[acyl-carrier-protein] synthase I (EC 2.3.1.41); [acyl-carrier-protein] S-malonyltransferase (EC 2.3.1.39); enoyl-[acyl-carrier-protein] reductase (NADPH, Re-specific) (EC 1.3.1.39); enoyl-[acyl-carrier-protein] reductase (EC 1.3.1.104); oleoyl-[acyl-carrier-protein] hydrolase (EC 3.1.2.14); [acyl-carrier-protein] S-acetyltransferase (EC 2.3.1.38). Genes: ENSHCOG00000001918.1 (A0A3Q2YIC3)
  a (3R)-hydroxyacyl-[ACP] = a (2E)-enoyl-[ACP] + H2O [RHEA:13097]
  (3R)-hydroxydecanoyl-[ACP] = (2E)-decenoyl-[ACP] + H2O [RHEA:41860]
  a (3R)-hydroxyacyl-[ACP] + NADP(+) = a 3-oxoacyl-[ACP] + NADPH + H(+) [RHEA:17397]
  a fatty acyl-[ACP] + malonyl-[ACP] + H(+) = a 3-oxoacyl-[ACP] + holo-[ACP] + CO2 [RHEA:22836]
  holo-[ACP] + malonyl-CoA = malonyl-[ACP] + CoA [RHEA:41792]
  hexanoyl-[ACP] + malonyl-[ACP] + H(+) = 3-oxooctanoyl-[ACP] + holo-[ACP] + CO2 [RHEA:41836]
  dodecanoyl-[ACP] + malonyl-[ACP] + H(+) = 3-oxotetradecanoyl-[ACP] + holo-[ACP] + CO2 [RHEA:41884]
  octanoyl-[ACP] + malonyl-[ACP] + H(+) = 3-oxodecanoyl-[ACP] + holo-[ACP] + CO2 [RHEA:41852]
  tetradecanoyl-[ACP] + malonyl-[ACP] + H(+) = 3-oxohexadecanoyl-[ACP] + holo-[ACP] + CO2 [RHEA:41900]
  decanoyl-[ACP] + malonyl-[ACP] + H(+) = 3-oxododecanoyl-[ACP] + holo-[ACP] + CO2 [RHEA:41868]
  butanoyl-[ACP] + malonyl-[ACP] + H(+) = 3-oxohexanoyl-[ACP] + holo-[ACP] + CO2 [RHEA:41820]
  a 2,3-saturated acyl-[ACP] + NADP(+) = a (2E)-enoyl-[ACP] + NADPH + H(+) [RHEA:22564]
  (3R)-hydroxyhexadecanoyl-[ACP] = (2E)-hexadecenoyl-[ACP] + H2O [RHEA:41908]
  (3R)-hydroxyoctanoyl-[ACP] = (2E)-octenoyl-[ACP] + H2O [RHEA:41844]
  (2E)-butenoyl-[ACP] + NADPH + H(+) = butanoyl-[ACP] + NADP(+) [RHEA:41812]
  3-oxooctanoyl-[ACP] + NADPH + H(+) = (3R)-hydroxyoctanoyl-[ACP] + NADP(+) [RHEA:41840]
  3-oxohexadecanoyl-[ACP] + NADPH + H(+) = (3R)-hydroxyhexadecanoyl-[ACP] + NADP(+) [RHEA:41904]
  (3R)-hydroxytetradecanoyl-[ACP] = (2E)-tetradecenoyl-[ACP] + H2O [RHEA:41892]
  (3R)-hydroxybutanoyl-[ACP] = (2E)-butenoyl-[ACP] + H2O [RHEA:41808]
  (3R)-hydroxyhexanoyl-[ACP] = (2E)-hexenoyl-[ACP] + H2O [RHEA:41828]
  3-oxodecanoyl-[ACP] + NADPH + H(+) = (3R)-hydroxydecanoyl-[ACP] + NADP(+) [RHEA:41856]
  3-oxohexanoyl-[ACP] + NADPH + H(+) = (3R)-hydroxyhexanoyl-[ACP] + NADP(+) [RHEA:41824]
  hexadecanoyl-[ACP] + malonyl-[ACP] + H(+) = 3-oxooctadecanoyl-[ACP] + holo-[ACP] + CO2 [RHEA:41916]
  (3R)-hydroxydodecanoyl-[ACP] = (2E)-dodecenoyl-[ACP] + H2O [RHEA:41876]
  3-oxobutanoyl-[ACP] + NADPH + H(+) = (3R)-hydroxybutanoyl-[ACP] + NADP(+) [RHEA:41804]
  (2E)-octenoyl-[ACP] + NADPH + H(+) = octanoyl-[ACP] + NADP(+) [RHEA:41848]
  (3R)-hydroxyoctadecanoyl-[ACP] = (2E)-octadecenoyl-[ACP] + H2O [RHEA:41924]
  (2E)-decenoyl-[ACP] + NADPH + H(+) = decanoyl-[ACP] + NADP(+) [RHEA:41864]
  (2E)-dodecenoyl-[ACP] + NADPH + H(+) = dodecanoyl-[ACP] + NADP(+) [RHEA:41880]
  3-oxooctadecanoyl-[ACP] + NADPH + H(+) = (3R)-hydroxyoctadecanoyl-[ACP] + NADP(+) [RHEA:41920]
  (2E)-octadecenoyl-[ACP] + NADPH + H(+) = octadecanoyl-[ACP] + NADP(+) [RHEA:41928]
  (2E)-hexenoyl-[ACP] + NADPH + H(+) = hexanoyl-[ACP] + NADP(+) [RHEA:41832]
  (2E)-hexadecenoyl-[ACP] + NADPH + H(+) = hexadecanoyl-[ACP] + NADP(+) [RHEA:41912]
  3-oxododecanoyl-[ACP] + NADPH + H(+) = (3R)-hydroxydodecanoyl-[ACP] + NADP(+) [RHEA:41872]
  tetradecanoyl-[ACP] + H2O = tetradecanoate + holo-[ACP] + H(+) [RHEA:30123]
  holo-[ACP] + acetyl-CoA = acetyl-[ACP] + CoA [RHEA:41788]
  hexadecanoyl-[ACP] + H2O = hexadecanoate + holo-[ACP] + H(+) [RHEA:41932]
  (2E)-tetradecenoyl-[ACP] + NADPH + H(+) = tetradecanoyl-[ACP] + NADP(+) [RHEA:41896]
  acetyl-[ACP] + malonyl-[ACP] + H(+) = 3-oxobutanoyl-[ACP] + holo-[ACP] + CO2 [RHEA:41800]
  3-oxotetradecanoyl-[ACP] + NADPH + H(+) = (3R)-hydroxytetradecanoyl-[ACP] + NADP(+) [RHEA:41888]
Member: very-long-chain 3-oxoacyl-CoA synthase (EC 2.3.1.199). Genes: ELOVL4 (A0A3Q2XPM4), ELOVL1 (A0A3Q2Y1E6), ELOVL7 (A0A3Q2Y9E9)
  a very-long-chain acyl-CoA + malonyl-CoA + H(+) = a very-long-chain 3-oxoacyl-CoA + CO2 + CoA [RHEA:32727]
Member: very-long-chain 3-oxoacyl-CoA synthase (EC 2.3.1.199). Genes: ELOVL6 (A0A3Q2Z6L0)
  a very-long-chain acyl-CoA + malonyl-CoA + H(+) = a very-long-chain 3-oxoacyl-CoA + CO2 + CoA [RHEA:32727]
  hexadecanoyl-CoA + malonyl-CoA + H(+) = 3-oxooctadecanoyl-CoA + CO2 + CoA [RHEA:35315]
  (9Z,12Z,15Z)-octadecatrienoyl-CoA + malonyl-CoA + H(+) = (11Z,14Z,17Z)-3-oxoeicosatrienoyl-CoA + CO2 + CoA [RHEA:36523]
  (9Z,12Z)-octadecadienoyl-CoA + malonyl-CoA + H(+) = (11Z,14Z)-3-oxoicosa-11,14-dienoyl-CoA + CO2 + CoA [RHEA:36503]
  (9Z)-octadecenoyl-CoA + malonyl-CoA + H(+) = 3-oxo-(11Z)-eicosenoyl-CoA + CO2 + CoA [RHEA:36511]
  (9Z)-hexadecenoyl-CoA + malonyl-CoA + H(+) = 3-oxo-(11Z)-octadecenoyl-CoA + CO2 + CoA [RHEA:39675]
  dodecanoyl-CoA + malonyl-CoA + H(+) = 3-oxotetradecanoyl-CoA + CO2 + CoA [RHEA:60140]
  tetradecanoyl-CoA + malonyl-CoA + H(+) = 3-oxohexadecanoyl-CoA + CO2 + CoA [RHEA:39167]
Member: [acyl-carrier-protein] S-malonyltransferase (EC 2.3.1.39). Genes: ENSHCOG00000007125.1 (A0A3Q2YPY8), ENSHCOG00000012688.1 (A0A3Q2YXK3), ENSHCOG00000012651.1 (A0A3Q2YXV4)
  holo-[ACP] + malonyl-CoA = malonyl-[ACP] + CoA [RHEA:41792]
Member: very-long-chain (3R)-3-hydroxyacyl-CoA dehydratase (EC 4.2.1.134). Genes: ENSHCOG00000000227.1 (A0A3Q2XLM2), ENSHCOG00000011839.1 (A0A3Q2XY87), ENSHCOG00000015665.1 (A0A3Q2Y6F6), ENSHCOG00000016555.1 (A0A3Q2Y6T8), ENSHCOG00000014277.1 (A0A3Q2ZEP4)
  a very-long-chain (3R)-3-hydroxyacyl-CoA = a very-long-chain (2E)-enoyl-CoA + H2O [RHEA:45812]
  (3R)-hydroxyhexadecanoyl-CoA = (2E)-hexadecenoyl-CoA + H2O [RHEA:39159]
